MapMan bin: Protein biosynthesis > ribosome biogenesis > large ribosomal subunit (LSU) > LSU processome > 60S ribosomal subunit cytoplasmic maturation
Species: Daucus carota
Database: MapMan bin assignment (PLAZA 5.0)
Identifier: 17.1.2.2.3
Parent bin: Protein biosynthesis > ribosome biogenesis > large ribosomal subunit (LSU) > LSU processome
Child terms with annotated genes: Protein biosynthesis > ribosome biogenesis > large ribosomal subunit (LSU) > LSU processome > 60S ribosomal subunit cytoplasmic maturation > ribosome assembly GTPase (LSG1) (1); Protein biosynthesis > ribosome biogenesis > large ribosomal subunit (LSU) > LSU processome > 60S ribosomal subunit cytoplasmic maturation > maturation factor (REIL) (1); Protein biosynthesis > ribosome biogenesis > large ribosomal subunit (LSU) > LSU processome > 60S ribosomal subunit cytoplasmic maturation > maturation factor (NSA2) (2); Protein biosynthesis > ribosome biogenesis > large ribosomal subunit (LSU) > LSU processome > 60S ribosomal subunit cytoplasmic maturation > elongation-factor-like regulatory GTPase (Efl1) (1); Protein biosynthesis > ribosome biogenesis > large ribosomal subunit (LSU) > LSU processome > 60S ribosomal subunit cytoplasmic maturation > maturation factor (Sdo1) (2); Protein biosynthesis > ribosome biogenesis > large ribosomal subunit (LSU) > LSU processome > 60S ribosomal subunit cytoplasmic maturation > maturation factor (OLI2) (2); Protein biosynthesis > ribosome biogenesis > large ribosomal subunit (LSU) > LSU processome > 60S ribosomal subunit cytoplasmic maturation > maturation factor (GDP1) (1); Protein biosynthesis > ribosome biogenesis > large ribosomal subunit (LSU) > LSU processome > 60S ribosomal subunit cytoplasmic maturation > ribosome assembly factor (eIF6) (1)

Protein biosynthesis > ribosome biogenesis > large ribosomal subunit (LSU) > LSU processome > 60S ribosomal subunit cytoplasmic maturation > ribosome assembly GTPase (LSG1) (1):
DCAR_006456

Protein biosynthesis > ribosome biogenesis > large ribosomal subunit (LSU) > LSU processome > 60S ribosomal subunit cytoplasmic maturation > maturation factor (REIL) (1):
- DCAR_000669

Protein biosynthesis > ribosome biogenesis > large ribosomal subunit (LSU) > LSU processome > 60S ribosomal subunit cytoplasmic maturation > maturation factor (NSA2) (2):
DCAR_016668, DCAR_017903

Protein biosynthesis > ribosome biogenesis > large ribosomal subunit (LSU) > LSU processome > 60S ribosomal subunit cytoplasmic maturation > elongation-factor-like regulatory GTPase (Efl1) (1):
- DCAR_001041

Protein biosynthesis > ribosome biogenesis > large ribosomal subunit (LSU) > LSU processome > 60S ribosomal subunit cytoplasmic maturation > maturation factor (Sdo1) (2):
- DCAR_015244
- DCAR_019815

Protein biosynthesis > ribosome biogenesis > large ribosomal subunit (LSU) > LSU processome > 60S ribosomal subunit cytoplasmic maturation > maturation factor (OLI2) (2):
- DCAR_017070
- DCAR_017071

Protein biosynthesis > ribosome biogenesis > large ribosomal subunit (LSU) > LSU processome > 60S ribosomal subunit cytoplasmic maturation > maturation factor (GDP1) (1):
DCAR_004611

Protein biosynthesis > ribosome biogenesis > large ribosomal subunit (LSU) > LSU processome > 60S ribosomal subunit cytoplasmic maturation > ribosome assembly factor (eIF6) (1):
- DCAR_007187
